One subsystem of AGORA2 Proteus penneri ATCC 35198, a genome-scale metabolic model of Proteus penneri ATCC 35198, version 2.01: 3 reactions and 1 gene.
Reactions are grouped by the subsystem they have in other AGORA2 strains.

reaction | equation | compartment | EC | gene rule | PMID
Myo-Inositol 1-Phosphatase | H2O + 1D-myo-inositol 1-phosphate(2-) -> myo-inositol + phosphate | cytoplasm | 3.1.3.25 | g.1703.peg.4458 | -
Myo-Inositol 3-Phosphatase | H2O + 1D-myo-inositol 3-phosphate(2-) -> myo-inositol + phosphate | cytoplasm | 3.1.3.25 | g.1703.peg.4458 | -
Myo-Inositol 4-Phosphatase | H2O + 1D-myo-inositol 4-phosphate(2-) -> myo-inositol + phosphate | cytoplasm | 3.1.3.25 | g.1703.peg.4458 | -

Subsystem: Inositol phosphate metabolism